Protein translocation > peroxisome > importomer translocation system > receptor export system
Brassica oleracea, MapMan bin assignment (PLAZA 5.0)

Identifier: 23.4.1.5
Parent bin: Protein translocation > peroxisome > importomer translocation system
Child terms with annotated genes: Protein translocation > peroxisome > importomer translocation system > receptor export system > Pex1-Pex6 subcomplex (3); Protein translocation > peroxisome > importomer translocation system > receptor export system > PEX1-PEX6 membrane anchor component PEX26 (2)

Protein translocation > peroxisome > importomer translocation system > receptor export system > Pex1-Pex6 subcomplex (3):
BolC5t28941H BolC8t52818H BolC9t59597H

Protein translocation > peroxisome > importomer translocation system > receptor export system > PEX1-PEX6 membrane anchor component PEX26 (2):
BolC3t16698H, BolC5t34404H
